1,4-dihydroxy-2-naphthoate biosynthesis in Photobacterium andalusiense

Class: Quinol/quinone metabolism. Proteins placed by automatic annotation (unreviewed entries).

Sub-pathway: 1,4-dihydroxy-2-naphthoate from chorismate
Step 1 of 7: isochorismate synthase (EC 5.4.4.2). Genes: menF (PAND9192_02341, A0A1Y6MHT5)
  chorismate = isochorismate [RHEA:18985]
Step 2 of 7: 2-succinyl-5-enolpyruvyl-6-hydroxy-3-cyclohexene-1-carboxylic-acid synthase (EC 2.2.1.9). Genes: menD (PAND9192_02342, A0A1Y6MHJ3)
  isochorismate + 2-oxoglutarate + H(+) = 5-enolpyruvoyl-6-hydroxy-2-succinyl-cyclohex-3-ene-1-carboxylate + CO2 [RHEA:25593]
Step 3 of 7: 2-succinyl-6-hydroxy-2,4-cyclohexadiene-1-carboxylate synthase (EC 4.2.99.20). Genes: menH (PAND9192_02343, A0A1Y6MHI8)
  5-enolpyruvoyl-6-hydroxy-2-succinyl-cyclohex-3-ene-1-carboxylate = (1R,6R)-6-hydroxy-2-succinyl-cyclohexa-2,4-diene-1-carboxylate + pyruvate [RHEA:25597]
Step 4 of 7: o-succinylbenzoate synthase (EC 4.2.1.113). Genes: menC (PAND9192_02344, A0A1Y6MHE8)
  (1R,6R)-6-hydroxy-2-succinyl-cyclohexa-2,4-diene-1-carboxylate = 2-succinylbenzoate + H2O [RHEA:10196]
Step 6 of 7: 1,4-dihydroxy-2-naphthoyl-CoA synthase (EC 4.1.3.36). Genes: menB (PAND9192_00690, A0A1Y6MAK5)
  2-succinylbenzoyl-CoA + H(+) = 1,4-dihydroxy-2-naphthoyl-CoA + H2O [RHEA:26562]
